Organism: Colletotrichum chlorophyti. Proteins placed by automatic annotation (unreviewed entries).

Other members. Genes: CCHL11_02612 (A0A1Q8S8T8)

Pathway: biotin biosynthesis (cofactor biosynthesis) in Colletotrichum chlorophyti.
